Lagging strand synthesis

Organism: Glycine soja
Source: Plant Reactome R-GSO-9675885

Inferred computationally, by protein orthology, from the curated rice pathway; names of forms and residue numbers follow that pathway's proteins.

Part of: DNA strand Elongation

Steps in order:

Reaction 1: Formation of Okazaki fragments
Inputs: Processive complex
Outputs: Processive complex:Okazaki fragment
Takes place in: nucleoplasm
Catalysed by: DNA polymerase delta tetramer, DNA-directed DNA polymerase activity (EC 2.7.7.7)
Where:
  Processive complex = complex of DNA polymerase delta tetramer, RNA primer:DNA primer:origin duplex:PCNA homotrimer
  DNA polymerase delta tetramer = complex of Homologues of POLD1, Homologues of POLD2, LOC114379806, Homologues of POLD4
  Homologues of POLD1 = any of LOC114415799, LOC114410073
  Homologues of POLD2 = any of LOC114400351, LOC114406777
  Homologues of POLD4 = any of LOC114423864, LOC114412621, LOC114423874
  RNA primer:DNA primer:origin duplex:PCNA homotrimer = complex of RNA primer:origin duplex:DNA primer, PCNA homotrimer
  RNA primer:origin duplex:DNA primer = complex of DNA primer, RNA primer:origin duplex:DNA polymerase alpha:primase complex
  RNA primer:origin duplex:DNA polymerase alpha:primase complex = complex of RNA primer, origin of replication, DNA polymerase alpha:primase
  DNA polymerase alpha:primase = complex of LOC114421791, Homologues of POLA2, Homologues of POLA3, Ghost homologue of POLA4
  Homologues of POLA2 = any of LOC114381375, LOC114396058
  Homologues of POLA3 = any of LOC114423055, LOC114412845
  PCNA homotrimer = complex of 3 Homologues of PCNA
  Homologues of PCNA = any of LOC114423574, LOC114394980
  Processive complex:Okazaki fragment = complex of Processive complex, Okazaki fragment
Follows, from another pathway: Formation of Processive complex (in Leading strand synthesis)
Leads to: step 2

Reaction 2: Formation of Flap intermediate
Inputs: Processive complex:Okazaki fragment
Outputs: Processive complex:Okazaki fragment:Flap
Takes place in: nucleoplasm
Where:
  Processive complex:Okazaki fragment:Flap = complex of Processive complex:Okazaki fragment, Flap
Leads to: step 3

Reaction 3: Binding of RPA to the Flap
Inputs: RPA-C + Processive complex:Okazaki fragment:Flap
Outputs: Processive complex:Okazaki fragment:Flap:RPA heterotrimer
Takes place in: nucleoplasm
Where:
  RPA-C = complex of LOC114407215, Ghost homologue of RPA1C, Ghost homologue of RPA2C
  Processive complex:Okazaki fragment:Flap:RPA heterotrimer = complex of Processive complex:Okazaki fragment:Flap, RPA-C

Participating genes (16): LOC114379806, LOC114381375, LOC114394980, LOC114396058, LOC114400351, LOC114406777, LOC114407215, LOC114410073, LOC114412621, LOC114412845, LOC114415799, LOC114421791, LOC114423055, LOC114423574, LOC114423864, LOC114423874